Organism: Methylobacterium nonmethylotrophicum. Proteins placed by automatic annotation (unreviewed entries).

Sub-pathway: N-formimidoyl-L-glutamate from L-histidine
Step 1 of 3: histidine ammonia-lyase (EC 4.3.1.3). Genes: hutH (EU555_00510, A0A4Z0NWQ2)
  L-histidine = trans-urocanate + NH4(+) [RHEA:21232]
Step 2 of 3: urocanate hydratase (EC 4.2.1.49). Genes: hutU (EU555_00505, A0A4Z0NWS3)
  4-imidazolone-5-propanoate = trans-urocanate + H2O [RHEA:13101]
Step 3 of 3: imidazolonepropionase (EC 3.5.2.7). Genes: hutI (EU555_00515, A0A4Z0NXV0)
  4-imidazolone-5-propanoate + H2O = N-formimidoyl-L-glutamate [RHEA:23660]

Pathway: L-histidine degradation into L-glutamate (amino-acid degradation) in Methylobacterium nonmethylotrophicum.
